# Methane metabolism - Paenibacillus baekrokdamisoli
KEGG pathway pbk00680
Organism: Paenibacillus baekrokdamisoli (Prokaryotes > Bacteria > Bacilli > Paenibacillus)
Genes are placed on KEGG's reference pathway by orthology. The organism may not use every step.
Class: Metabolism > Energy metabolism

Methane is metabolized principally by methanotrophs and methanogens in the global carbon cycle. Methanotrophs consume methane as the only source of carbon, while methanogens produce methane as a metabolic byproduct. Methylotrophs, which are microorganisms that can obtain energy for growth by oxidizing one-carbon compounds, such as methanol and methane, are situated between methanotrophs and methanogens. Methanogens can obtain energy for growth by converting a limited number of substrates to methane under anaerobic conditions. Three types of methanogenic pathways are known: CO2 to methane, methanol to methane, and acetate to methane. Methanogens use 2-mercaptoethanesulfonate (CoM; coenzyme M) as the terminal methyl carrier in methanogenesis and have four enzymes for CoM biosynthesis. Coenzyme B-Coenzyme M heterodisulfide reductase (Hdr), requiring for the final reaction steps of methanogenic pathway, is divided into two types: cytoplasmic HdrABC in most methanogens and membrane-bound HdrED in Methanosarcina species. In methanotrophs and methyltrophs methane is oxidized to form formaldehyde, which is at the diverging point for further oxidation to CO2 for energy source and assimilation for biosynthesis. There are three pathways that convert formaldehyde to C2 or C3 compounds: serine pathway, ribulose monophosphate pathway, and xylulose monophosphate pathway. The first two pathways are found in prokaryotes and the third is found in yeast. As a special case of methylotrophs, various amines can be used as carbon sources in trimethylamine metabolism.

[Serine biosynthesis, glycerate-3P => serine (module M00020, complete in this genome)]
1) 3-Phospho-D-glycerate => 3-Phosphonooxypyruvate. 3-Phospho-D-glycerate + NAD+ <=> 3-Phosphonooxypyruvate + NADH + H+ (R01513, EC 1.1.1.95). Catalysed by D-3-phosphoglycerate dehydrogenase / 2-oxoglutarate reductase: serA (Back11_23790).
2) 3-Phosphonooxypyruvate => O-Phospho-L-serine. O-Phospho-L-serine + 2-Oxoglutarate <=> 3-Phosphonooxypyruvate + L-Glutamate (R04173, EC 2.6.1.52). Catalysed by phosphoserine aminotransferase: serC_1 (Back11_29390), serC_2 (Back11_58300).
3) O-Phospho-L-serine => L-Serine. O-Phospho-L-serine + H2O <=> L-Serine + Orthophosphate (R00582, EC 3.1.3.3). Catalysed by phosphoserine phosphatase: ysaA (Back11_12320).

[Formaldehyde assimilation, serine pathway (module M00346, partly present)]
1) Glycine => L-Serine. 5,10-Methylenetetrahydrofolate + Glycine + H2O <=> Tetrahydrofolate + L-Serine (R00945, EC 2.1.2.1). Catalysed by glycine hydroxymethyltransferase: glyA (Back11_51840).
2) L-Serine => Hydroxypyruvate. Reaction R00588. No gene is listed for this step.
3) Hydroxypyruvate => D-Glycerate. D-Glycerate + NAD+ <=> Hydroxypyruvate + NADH + H+ (R01388, EC 1.1.1.29). Catalysed by glycerate dehydrogenase: hprA (Back11_22730).
4) D-Glycerate => 2-Phospho-D-glycerate. Reaction R08572. No gene is listed for this step.
5) 2-Phospho-D-glycerate <=> Phosphoenolpyruvate. 2-Phospho-D-glycerate <=> Phosphoenolpyruvate + H2O (R00658, EC 4.2.1.11). Catalysed by enolase 1/2/3: eno (Back11_44670).
6) Phosphoenolpyruvate => Oxaloacetate. Orthophosphate + Oxaloacetate <=> H2O + Phosphoenolpyruvate + CO2 (R00345, EC 4.1.1.31). Catalysed by phosphoenolpyruvate carboxylase: ppc (Back11_53850).
7) Oxaloacetate => (S)-Malate. (S)-Malate + NAD+ <=> Oxaloacetate + NADH + H+ (R00342, EC 1.1.1.37). Catalysed by malate dehydrogenase: mdh (Back11_28190).
8) (S)-Malate => L-Malyl-CoA. Reaction R01256. No gene is listed for this step.
9) L-Malyl-CoA => Glyoxylate. Reaction R00473. No gene is listed for this step.
10) Glyoxylate => Glycine. Reaction R00588. No gene is listed for this step.

[Coenzyme M biosynthesis (module M00358, partly present)]
1) Phosphoenolpyruvate => (2R)-O-Phospho-3-sulfolactate. (2R)-O-Phospho-3-sulfolactate <=> Sulfite + Phosphoenolpyruvate (R07476, EC 4.4.1.19). Catalysed by phosphosulfolactate synthase: Back11_24680.
2) (2R)-O-Phospho-3-sulfolactate => (2R)-3-Sulfolactate. (2R)-O-Phospho-3-sulfolactate + H2O <=> (2R)-3-Sulfolactate + Orthophosphate (R05789, EC 3.1.3.71). Catalysed by 2-phosphosulfolactate phosphatase: comB (Back11_24690).
3) (2R)-3-Sulfolactate => 3-Sulfopyruvate. (2R)-3-Sulfolactate + NAD+ <=> 3-Sulfopyruvate + NADH + H+ (R07136, EC 1.1.1.37). Catalysed by malate dehydrogenase: mdh.
4) 3-Sulfopyruvate => Sulfoacetaldehyde. Reaction R05774. No gene is listed for this step.
5) Sulfoacetaldehyde => Coenzyme M. Reaction R09153. No gene is listed for this step.

[Formaldehyde assimilation, ribulose monophosphate pathway (module M00345, partly present)]
1) D-Ribulose 5-phosphate + Formaldehyde => D-arabino-Hex-3-ulose 6-phosphate. Reaction R05338. No gene is listed for this step.
2) D-arabino-Hex-3-ulose 6-phosphate <=> D-Fructose 6-phosphate (R05339, EC 5.3.1.27). Catalysed by 6-phospho-3-hexuloisomerase: Back11_48230, Back11_58390.
3) D-Fructose 6-phosphate => D-Fructose 1,6-bisphosphate. ATP + D-Fructose 6-phosphate <=> ADP + D-Fructose 1,6-bisphosphate (R00756, EC 2.7.1.11). Catalysed by 6-phosphofructokinase 1: pfkA (Back11_27910).
4) D-Fructose 1,6-bisphosphate <=> D-Glyceraldehyde 3-phosphate. D-Fructose 1,6-bisphosphate <=> Glycerone phosphate + D-Glyceraldehyde 3-phosphate (R01068, EC 4.1.2.13). Catalysed by fructose-bisphosphate aldolase, class I: fda (Back11_02590); fructose-bisphosphate aldolase, class II: Back11_45090.

[Further reactions]
* Acetate <=> Acetyl phosphate. ATP + Acetate <=> ADP + Acetyl phosphate (R00315, EC 2.7.2.1). Catalysed by acetate kinase: ackA (Back11_22900).
* Acetate <=> Acetyl-CoA. ATP + Acetate + CoA <=> AMP + Diphosphate + Acetyl-CoA (R00235, EC 6.2.1.1). Catalysed by acetyl-CoA synthetase: acsA (Back11_09580).
* D-Fructose 1,6-bisphosphate => D-Fructose 6-phosphate. D-Fructose 1,6-bisphosphate + H2O <=> D-Fructose 6-phosphate + Orthophosphate (R00762, EC 3.1.3.11). Catalysed by fructose-1,6-bisphosphatase II: Back11_00660.
* CO2 <=> CO. CO + H2O + 2 Oxidized ferredoxin <=> CO2 + 2 Reduced ferredoxin + 2 H+ (R07157, EC 1.2.7.4). Catalysed by anaerobic carbon-monoxide dehydrogenase iron sulfur subunit: Back11_41070.
* L-Serine => 5,10-Methylenetetrahydromethanopterin. L-Serine + 5,6,7,8-Tetrahydromethanopterin <=> 5,10-Methylenetetrahydromethanopterin + Glycine + H2O (R09099, EC 2.1.2.1). Catalysed by glycine hydroxymethyltransferase: glyA.
* 2-Phospho-D-glycerate <=> 3-Phospho-D-glycerate (R01518, EC 5.4.2.11, 5.4.2.12). Catalysed by 2,3-bisphosphoglycerate-dependent phosphoglycerate mutase: gpmA (Back11_13420), pgm_1 (Back11_17830), pgm_2 (Back11_18070), Back11_57230, Back11_57350; 2,3-bisphosphoglycerate-independent phosphoglycerate mutase: gpmI (Back11_44680); 2,3-bisphosphoglycerate-dependent phosphoglycerate mutase: Back11_23190.
* Acetyl-CoA => Pyruvate. 2 Reduced ferredoxin + Acetyl-CoA + CO2 + 2 H+ <=> 2 Oxidized ferredoxin + Pyruvate + CoA (R01196, EC 1.2.7.1). Catalysed by pyruvate ferredoxin oxidoreductase alpha subunit: Back11_12830; pyruvate ferredoxin oxidoreductase gamma subunit: Back11_12820.

[Other genes on the map]
* Back11_54690: hypothetical protein [K16260]

[Compounds on the reference map, across all species]
CO2; Pyruvate; Acetyl-CoA; Acetate; Oxaloacetate; Glycine; Glyoxylate; Formate; L-Serine; Formaldehyde; Phosphoenolpyruvate; L-Tyrosine; D-Fructose 6-phosphate; Tetrahydrofolate; Glycerone phosphate; D-Glyceraldehyde 3-phosphate; Methanol; 5,10-Methylenetetrahydrofolate; (S)-Malate; Hydroxypyruvate; Glycerone; 3-Phospho-D-glycerate; D-Ribulose 5-phosphate; Methylamine; Acetyl phosphate; D-Xylulose 5-phosphate; CO; D-Glycerate; 2-Oxoadipate; D-Fructose 1,6-bisphosphate; Tyramine; Dimethylamine; Trimethylamine; Sulfoacetaldehyde; 2-Phospho-D-glycerate; Methanofuran; Coenzyme F420; Formylmethanofuran; O-Phospho-L-serine; S-Formylglutathione; N-Methyl-L-glutamate; Reduced coenzyme F420; Trimethylamine N-oxide; 5,6,7,8-Tetrahydromethanopterin; 5-Formyl-5,6,7,8-tetrahydromethanopterin; Methane; 3-Phosphonooxypyruvate; Coenzyme M; 2-(Methylthio)ethanesulfonate; 5,10-Methenyltetrahydromethanopterin; L-Malyl-CoA; 5,10-Methylenetetrahydromethanopterin; 5-Methyl-5,6,7,8-tetrahydromethanopterin; Coenzyme B; 5-Amino-6-(1-D-ribitylamino)uracil; Coenzyme M 7-mercaptoheptanoylthreonine-phosphate heterodisulfide; 3-Sulfopyruvate; D-arabino-Hex-3-ulose 6-phosphate; (2R)-O-Phospho-3-sulfolactate; (2R)-3-Sulfolactate; S-(Hydroxymethyl)glutathione; (R)-(Homo)2-citrate; 2-Oxopimelate; 2-Oxosuberate; 7-Oxoheptanoic acid; 7-Mercaptoheptanoic acid; 7-Mercaptoheptanoylthreonine; (-)-threo-Iso(homo)2-citrate; (R)-(Homo)3-citrate; (-)-threo-Iso(homo)3-citrate; 5-Methyl-H4SPT; Tetrahydrosarcinapterin; Coenzyme F420-3; Coenzyme F420-1; Coenzyme F420-0; 7,8-Didemethyl-8-hydroxy-5-deazariboflavin; (2S)-Lactyl-2-diphospho-5'-guanosine; (2S)-2-Phospholactate; cis-(Homo)2-aconitate; cis-(Homo)3-aconitate; gamma-Glutamyltyramine; (5-Formylfuran-3-yl)methyl phosphate; [5-(Aminomethyl)furan-3-yl]methyl phosphate; [5-(Aminomethyl)furan-3-yl]methyl diphosphate; (4-{4-[2-(gamma-L-Glutamylamino)ethyl]phenoxymethyl}furan-2-yl)methanamine; 5-Amino-5-(4-hydroxybenzyl)-6-(D-ribitylimino)-5,6-dihydrouracil; Dehydro coenzyme F420-0; Enolpyruvoyl-2-diphospho-5'-guanosine

[Modules complete in this genome]
* Serine biosynthesis, glycerate-3P => serine (M00020)

[Related pathways]
* Glycolysis / Gluconeogenesis; Pentose phosphate pathway; Glycine, serine and threonine metabolism; Lysine biosynthesis; Glyoxylate and dicarboxylate metabolism; Other carbon fixation pathways; Riboflavin metabolism; Folate biosynthesis; Nitrogen metabolism; Sulfur metabolism
